RNA processing > organelle machinery > RNA modification > A-to-I RNA editing
Magnolia biondii, MapMan bin assignment (PLAZA 5.0)

Identifier: 16.11.3.4
Parent bin: RNA processing > organelle machinery > RNA modification
Child terms with annotated genes: RNA processing > organelle machinery > RNA modification > A-to-I RNA editing > chloroplast-tRNA adenosine deaminase (1)

RNA processing > organelle machinery > RNA modification > A-to-I RNA editing > chloroplast-tRNA adenosine deaminase (1):
- MBI16_g36049_MAGBIO
